Pathway: Glycerophospholipid metabolism - Thiocapsa bogorovii
KEGG pathway tbog00564
Organism: Thiocapsa bogorovii (Prokaryotes > Bacteria > other Gammaproteobacteria > Thiocapsa)
The steps and any description are KEGG's general ones. This genome's genes are matched to them by orthology.
Class: Metabolism > Lipid metabolism

Phosphatidylethanolamine (PE) biosynthesis, PA => PS => PE (module M00093, complete in this genome)
1. Phosphatidate => CDP-diacylglycerol. CTP + Phosphatidate <=> Diphosphate + CDP-diacylglycerol (R01799, EC 2.7.7.41). Catalysed by phosphatidate cytidylyltransferase: LT988_04330.
2. CDP-diacylglycerol => Phosphatidylserine. CDP-diacylglycerol + L-Serine <=> CMP + Phosphatidylserine (R01800, EC 2.7.8.8). Catalysed by CDP-diacylglycerol---serine O-phosphatidyltransferase: pssA (LT988_09415).
3. Phosphatidylserine => Phosphatidylethanolamine. Phosphatidylserine <=> Phosphatidylethanolamine + CO2 (R02055, EC 4.1.1.65). Catalysed by phosphatidylserine decarboxylase: asd (LT988_08165).

Further reactions
  1,2-Diacyl-sn-glycerol => Phosphatidate. ATP + 1,2-Diacyl-sn-glycerol <=> ADP + Phosphatidate (R02240, EC 2.7.1.107). Catalysed by diacylglycerol kinase (ATP): LT988_14845.
  sn-Glycero-3-phosphocholine => sn-Glycerol 3-phosphate + Choline. sn-Glycero-3-phosphocholine + H2O <=> Choline + sn-Glycerol 3-phosphate (R01030, EC 3.1.4.46). Catalysed by glycerophosphoryl diester phosphodiesterase: glpQ (LT988_04990), LT988_15660.
  sn-Glycerol 3-phosphate <=> Glycerone phosphate. sn-Glycerol 3-phosphate + NAD+ <=> Glycerone phosphate + NADH + H+ (R00842, EC 1.1.1.94). Catalysed by glycerol-3-phosphate dehydrogenase (NAD(P)+): LT988_12835.
  1-Acyl-sn-glycerol 3-phosphate => Phosphatidate. Phosphatidate + CoA <=> 1-Acyl-sn-glycerol 3-phosphate + Acyl-CoA (R02241, EC 2.3.1.51). Catalysed by 1-acyl-sn-glycerol-3-phosphate acyltransferase: LT988_12775, LT988_20295.
  sn-Glycerol 3-phosphate <=> Glycerone phosphate. sn-Glycerol 3-phosphate + NADP+ <=> Glycerone phosphate + NADPH + H+ (R00844, EC 1.1.1.94). Catalysed by glycerol-3-phosphate dehydrogenase (NAD(P)+): LT988_12835.
  sn-Glycerol 3-phosphate <=> Glycerone phosphate. sn-Glycerol 3-phosphate + FAD <=> Glycerone phosphate + FADH2 (R00848, EC 1.1.5.3). Catalysed by glycerol-3-phosphate dehydrogenase: LT988_15625; glycerol-3-phosphate dehydrogenase subunit C: LT988_17745.
  sn-Glycerol 3-phosphate => 1-Acyl-sn-glycerol 3-phosphate. Acyl phosphate + sn-Glycerol 3-phosphate <=> 1-Acyl-sn-glycerol 3-phosphate + Orthophosphate (R12241, EC 2.3.1.275). Catalysed by acyl phosphate:glycerol-3-phosphate acyltransferase: plsY (LT988_03695).
  Ethanolamine <=> Acetaldehyde. Ethanolamine <=> Acetaldehyde + Ammonia (R00749, EC 4.3.1.7). Catalysed by ethanolamine ammonia-lyase large subunit: LT988_22660; ethanolamine ammonia-lyase small subunit: eutC (LT988_22655).
  sn-Glycero-3-phosphoethanolamine => Ethanolamine + sn-Glycerol 3-phosphate. sn-Glycero-3-phosphoethanolamine + H2O <=> Ethanolamine + sn-Glycerol 3-phosphate (R01470, EC 3.1.4.46). Catalysed by glycerophosphoryl diester phosphodiesterase: glpQ, LT988_15660.
  2-Acyl-sn-glycero-3-phosphoethanolamine => Phosphatidylethanolamine. Acyl-[acyl-carrier protein] + 2-Acyl-sn-glycero-3-phosphoethanolamine <=> Acyl-carrier protein + Phosphatidylethanolamine (R04864, EC 2.3.1.40). Catalysed by acyl-[acyl-carrier-protein]-phospholipid O-acyltransferase / long-chain-fatty-acid--[acyl-carrier-protein] ligase: LT988_10030.
  CDP-diacylglycerol => Phosphatidylglycerophosphate. CDP-diacylglycerol + sn-Glycerol 3-phosphate <=> CMP + Phosphatidylglycerophosphate (R01801, EC 2.7.8.5). Catalysed by CDP-diacylglycerol---glycerol-3-phosphate 3-phosphatidyltransferase: pgsA (LT988_22995).
  Phosphatidylglycerol => Cardiolipin. 2 Phosphatidylglycerol <=> Cardiolipin + Glycerol (R07390, EC 2.7.8.-). Catalysed by cardiolipin synthase A/B: cls (LT988_06390), cls (LT988_18300).
  Phosphatidylglycerol => Cardiolipin. Phosphatidylglycerol + Phosphatidylethanolamine <=> Cardiolipin + Ethanolamine (R11062, EC 2.7.8.-). Catalysed by cardiolipin synthase C: family.

Other genes on the map
  LT988_01365: phosphatidylglycerophosphatase
  LT988_15740: phospholipase

Modules complete in this genome
  Phosphatidylethanolamine (PE) biosynthesis, PA => PS => PE (M00093)
